A KEGG organism pathway
Organism: Pseudomonas asgharzadehiana (Prokaryotes > Bacteria > other Gammaproteobacteria > Pseudomonas)
The steps and any description are KEGG's general ones. This genome's genes are matched to them by orthology.

Reaction sequence 1 (genes listed for only part of it):
Step 1: L-Aspartate => 4-Phospho-L-aspartate. ATP + L-Aspartate <=> ADP + 4-Phospho-L-aspartate (R00480, EC 2.7.2.4). Catalysed by aspartate kinase: KSS96_22000.
Step 2: 4-Phospho-L-aspartate => L-Aspartate 4-semialdehyde. L-Aspartate 4-semialdehyde + Orthophosphate + NADP+ <=> 4-Phospho-L-aspartate + NADPH + H+ (R02291, EC 1.2.1.11). Catalysed by aspartate-semialdehyde dehydrogenase: asd (KSS96_19295).
Step 3: L-Aspartate 4-semialdehyde <=> L-Homoserine. L-Homoserine + NAD+ <=> L-Aspartate 4-semialdehyde + NADH + H+ (R01773, EC 1.1.1.3). Catalysed by homoserine dehydrogenase: KSS96_12100, KSS96_14585, KSS96_23265. Alternatively: L-Homoserine + NADP+ <=> L-Aspartate 4-semialdehyde + NADPH + H+ (R01775, EC 1.1.1.3). Catalysed by homoserine dehydrogenase: KSS96_12100, KSS96_14585, KSS96_23265.
Step 4: L-Homoserine <=> O-Succinyl-L-homoserine. Succinyl-CoA + L-Homoserine <=> CoA + O-Succinyl-L-homoserine (R01777, EC 2.3.1.46). Catalysed by homoserine O-acetyltransferase/O-succinyltransferase: KSS96_26970.
Step 5: O-Succinyl-L-homoserine => L-Cystathionine. O-Succinyl-L-homoserine + L-Cysteine <=> L-Cystathionine + Succinate (R03260, EC 2.5.1.48). Catalysed by cystathionine gamma-synthase: KSS96_12125.
Step 6: From the product of step 3: L-Homoserine => O-Phospho-L-homoserine. Reaction R01771. No gene is listed for this step.
Step 7: O-Phospho-L-homoserine => L-Cystathionine. Reaction R13363. No gene is listed for this step.
Step 8: L-Cystathionine => L-Homocysteine. L-Cystathionine + H2O <=> L-Homocysteine + Ammonia + Pyruvate (R01286, EC 4.4.1.13). Catalysed by cysteine-S-conjugate beta-lyase: KSS96_14060.
Step 9: L-Homocysteine => L-Methionine. 5-Methyltetrahydrofolate + L-Homocysteine <=> Tetrahydrofolate + L-Methionine (R00946, EC 2.1.1.13). Catalysed by 5-methyltetrahydrofolate--homocysteine methyltransferase: metH (KSS96_16355). Alternatively: 5-Methyltetrahydropteroyltri-L-glutamate + L-Homocysteine <=> Tetrahydropteroyltri-L-glutamate + L-Methionine (R04405, EC 2.1.1.14). Catalysed by 5-methyltetrahydropteroyltriglutamate--homocysteine methyltransferase: metE (KSS96_17200).

Reaction sequence 2:
Step 1: L-Serine <=> O-Acetyl-L-serine. L-Serine + Acetyl-CoA <=> O-Acetyl-L-serine + CoA (R00586, EC 2.3.1.30). Catalysed by serine O-acetyltransferase: KSS96_01980, KSS96_21410, cysE (KSS96_23560).
Step 2: O-Acetyl-L-serine + Hydrogen sulfide => L-Cysteine. O-Acetyl-L-serine + Hydrogen sulfide <=> L-Cysteine + Acetate (R00897, EC 2.5.1.47). Catalysed by cysteine synthase: KSS96_07475, cysK (KSS96_08330), KSS96_21405.

Reaction sequence 3 (genes listed for only part of it):
Step 1: L-Methionine => S-Adenosyl-L-methionine. Orthophosphate + Diphosphate + S-Adenosyl-L-methionine <=> ATP + L-Methionine + H2O (R00177, EC 2.5.1.6). Catalysed by S-adenosylmethionine synthetase: metK (KSS96_26680).
Step 2: S-Adenosyl-L-methionine => S-Adenosyl-L-homocysteine. S-Adenosyl-L-methionine + DNA cytosine <=> S-Adenosyl-L-homocysteine + 5-Methylcytosine in DNA (R04858, EC 2.1.1.37). Catalysed by DNA (cytosine-5)-methyltransferase 1: KSS96_24555.
Step 3: S-Adenosyl-L-homocysteine => L-Homocysteine. S-Adenosyl-L-homocysteine + H2O <=> Adenosine + L-Homocysteine (R00192, EC 3.13.2.1). Catalysed by adenosylhomocysteinase: ahcY (KSS96_26725).
Step 4: L-Serine + L-Homocysteine => L-Cystathionine. Reaction R01290. No gene is listed for this step.

Further reactions:
  5'-Methylthioadenosine => S-Methyl-5-thio-D-ribose 1-phosphate. 5'-Methylthioadenosine + Orthophosphate <=> Adenine + S-Methyl-5-thio-D-ribose 1-phosphate (R01402, EC 2.4.2.28). Catalysed by purine-nucleoside/S-methyl-5'-thioadenosine phosphorylase / adenosine deaminase: KSS96_04310, pgeF (KSS96_04710).
  S-Methyl-5-thio-D-ribose 1-phosphate <=> S-Methyl-5-thio-D-ribulose 1-phosphate (R04420, EC 5.3.1.23). Catalysed by methylthioribose-1-phosphate isomerase: mtnA (KSS96_08720).
  2-Hydroxy-3-keto-5-methylthiopentenyl-1-phosphate => 1,2-Dihydroxy-5-(methylthio)pent-1-en-3-one. 2-Hydroxy-3-keto-5-methylthiopentenyl-1-phosphate + H2O <=> 1,2-Dihydroxy-5-(methylthio)pent-1-en-3-one + Orthophosphate (R07394, EC 3.1.3.87). Catalysed by 2-hydroxy-3-keto-5-methylthiopentenyl-1-phosphate phosphatase: KSS96_06300.
  1,2-Dihydroxy-5-(methylthio)pent-1-en-3-one => 4-Methylthio-2-oxobutanoic acid. 1,2-Dihydroxy-5-(methylthio)pent-1-en-3-one + Oxygen <=> 4-Methylthio-2-oxobutanoic acid + Formate (R07364, EC 1.13.11.54). Catalysed by 1,2-dihydroxy-3-keto-5-methylthiopentene dioxygenase: KSS96_20025.
  4-Methylthio-2-oxobutanoic acid => L-Methionine. 4-Methylthio-2-oxobutanoic acid + L-Glutamate <=> L-Methionine + 2-Oxoglutarate (R07396, EC 2.6.1.57). Catalysed by aromatic-amino-acid transaminase: KSS96_19390.
  L-Methionine => Methanethiol. L-Methionine + H2O <=> Methanethiol + Ammonia + 2-Oxobutanoate (R00654, EC 4.4.1.11). Catalysed by methionine-gamma-lyase: KSS96_12920.
  Methanethiol => L-Methionine. O-Acetyl-L-homoserine + Methanethiol <=> L-Methionine + Acetate (R00651, EC 2.5.1.49). Catalysed by O-acetylhomoserine (thiol)-lyase: KSS96_03235, KSS96_10995.
  5'-Methylthioadenosine => 5'-S-Methyl-5'-thioinosine. 5'-Methylthioadenosine + H2O <=> 5'-S-Methyl-5'-thioinosine + Ammonia (R09660, EC 3.5.4.31). Catalysed by 5-methylthioadenosine/S-adenosylhomocysteine deaminase: KSS96_08715.
  1,2-Dihydroxy-5-(methylthio)pent-1-en-3-one => 3-(Methylthio)propanoate. 1,2-Dihydroxy-5-(methylthio)pent-1-en-3-one + Oxygen <=> 3-(Methylthio)propanoate + Formate + CO (R07363, EC 1.13.11.53). Catalysed by 1,2-dihydroxy-3-keto-5-methylthiopentene dioxygenase: KSS96_20025.
  S-Inosyl-L-homocysteine => S-Adenosyl-L-homocysteine. S-Adenosyl-L-homocysteine + H2O <=> S-Inosyl-L-homocysteine + Ammonia (R00193, EC 3.5.4.28). Catalysed by 5-methylthioadenosine/S-adenosylhomocysteine deaminase: KSS96_08715.
  L-Homoserine => O-Acetyl-L-homoserine. Acetyl-CoA + L-Homoserine <=> CoA + O-Acetyl-L-homoserine (R01776, EC 2.3.1.31). Catalysed by homoserine O-acetyltransferase/O-succinyltransferase: KSS96_26970.
  O-Acetyl-L-homoserine => L-Homocysteine. O-Acetyl-L-homoserine + Hydrogen sulfide <=> L-Homocysteine + Acetate (R01287, EC 2.5.1.49). Catalysed by O-acetylhomoserine (thiol)-lyase: KSS96_03235, KSS96_10995.
  O-Acetyl-L-homoserine => L-Homocysteine. O-Acetyl-L-homoserine + Thiosulfate + Thioredoxin + H+ <=> L-Homocysteine + Sulfite + Thioredoxin disulfide + Acetate (R02026). Catalysed by cystathionine gamma-synthase: KSS96_12125; O-acetylhomoserine (thiol)-lyase: KSS96_03235, KSS96_10995.
  O-Acetyl-L-homoserine => L-Cystathionine. O-Acetyl-L-homoserine + L-Cysteine <=> L-Cystathionine + Acetate (R03217, EC 2.5.1.48). Catalysed by cystathionine gamma-synthase: KSS96_12125.
  O-Succinyl-L-homoserine => 2-Oxobutanoate. O-Succinyl-L-homoserine + H2O <=> 2-Oxobutanoate + Succinate + Ammonia (R00999, EC 2.5.1.48). Catalysed by cystathionine gamma-synthase: KSS96_12125.
  2-Oxobutanoate <=> (S)-2-Aminobutanoate. (S)-2-Aminobutanoate + 2-Oxoglutarate <=> 2-Oxobutanoate + L-Glutamate (R10991, EC 2.6.1.42). Catalysed by branched-chain amino acid aminotransferase: KSS96_18610.
  (S)-2-Aminobutanoate => gamma-L-Glutamyl-L-2-aminobutyrate. ATP + L-Glutamate + (S)-2-Aminobutanoate <=> ADP + Orthophosphate + gamma-L-Glutamyl-L-2-aminobutyrate (R10993, EC 6.3.2.2). Catalysed by glutamate---cysteine ligase: gshA (KSS96_02015).
  gamma-L-Glutamyl-L-2-aminobutyrate => Ophthalmate. ATP + gamma-L-Glutamyl-L-2-aminobutyrate + Glycine <=> ADP + Orthophosphate + Ophthalmate (R10994, EC 6.3.2.3). Catalysed by glutathione synthase: gshB (KSS96_26905).
  O-Succinyl-L-homoserine => L-Homocysteine. O-Succinyl-L-homoserine + Hydrogen sulfide <=> L-Homocysteine + Succinate (R01288, EC 2.5.1.48, 2.5.1.-). Catalysed by cystathionine gamma-synthase: KSS96_12125; O-succinylhomoserine sulfhydrylase: KSS96_19245.
  L-Cysteine <=> Pyruvate. L-Cysteine + H2O <=> Hydrogen sulfide + Pyruvate + Ammonia (R00782, EC 4.4.1.13). Catalysed by cysteine-S-conjugate beta-lyase: KSS96_14060.
  3-Sulfino-L-alanine => 3-Sulfinylpyruvate. 3-Sulfino-L-alanine + 2-Oxoglutarate <=> 3-Sulfinylpyruvate + L-Glutamate (R02619, EC 2.6.1.1). Catalysed by aspartate aminotransferase: KSS96_20620.
  Mercaptopyruvate => Pyruvate. Mercaptopyruvate + Thioredoxin <=> Hydrogen sulfide + Pyruvate + Thioredoxin disulfide (R03105, EC 2.8.1.2). Catalysed by thiosulfate/3-mercaptopyruvate sulfurtransferase: KSS96_03480, KSS96_27065.
  L-Cysteine <=> Mercaptopyruvate. L-Cysteine + 2-Oxoglutarate <=> Mercaptopyruvate + Glutamate (R00896, EC 2.6.1.1). Catalysed by aspartate aminotransferase: KSS96_20620.
  L-Cysteate <=> 3-Sulfopyruvate. L-Cysteate + 2-Oxoglutarate <=> 3-Sulfopyruvate + L-Glutamate (R02433, EC 2.6.1.1). Catalysed by aspartate aminotransferase: KSS96_20620.
  L-Cysteine <=> D-Cysteine (R00903, EC 5.1.1.10). Catalysed by amino-acid racemase: KSS96_15280.
  D-Cysteine => Pyruvate. D-Cysteine + H2O <=> Hydrogen sulfide + Ammonia + Pyruvate (R01874, EC 4.4.1.15). Catalysed by D-cysteine desulfhydrase: KSS96_01975.
  L-Cystine => Thiocysteine. L-Cystine + H2O <=> Pyruvate + Ammonia + Thiocysteine (R02408, EC 4.4.1.13). Catalysed by cysteine-S-conjugate beta-lyase: KSS96_14060.
  L-Serine => Dehydroalanine. L-Serine <=> Dehydroalanine + H2O (R00590, EC 4.3.1.17). Catalysed by L-serine dehydratase: KSS96_05860, KSS96_22680, KSS96_26530.
  O-Phospho-L-serine <=> 3-Phosphonooxypyruvate. O-Phospho-L-serine + 2-Oxoglutarate <=> 3-Phosphonooxypyruvate + L-Glutamate (R04173, EC 2.6.1.52). Catalysed by phosphoserine aminotransferase: serC (KSS96_08730).
  3-Phosphonooxypyruvate <=> 3-Phospho-D-glycerate. 3-Phospho-D-glycerate + NAD+ <=> 3-Phosphonooxypyruvate + NADH + H+ (R01513, EC 1.1.1.95). Catalysed by D-3-phosphoglycerate dehydrogenase / 2-oxoglutarate reductase: KSS96_11280, serA (KSS96_27260).
  O-Phospho-L-serine => L-Cysteine. O-Phospho-L-serine + Hydrogen sulfide <=> L-Cysteine + Orthophosphate (R07274, EC 2.5.1.47). Catalysed by cysteine synthase: KSS96_07475, cysK, KSS96_21405.
  O-Acetyl-L-serine => S-Sulfo-L-cysteine. O-Acetyl-L-serine + Thiosulfate <=> S-Sulfo-L-cysteine + Acetate (R03132, EC 2.5.1.144). Catalysed by S-sulfo-L-cysteine synthase (O-acetyl-L-serine-dependent): cysM (KSS96_20850).
  L-Methionine S-oxide => L-Methionine. L-Methionine + Thioredoxin disulfide + H2O <=> L-Methionine S-oxide + Thioredoxin (R02025, EC 1.8.4.14). Catalysed by L-methionine (R)-S-oxide reductase: KSS96_09165.

Compounds on the reference map, across all species:
S-Adenosyl-L-methionine; S-Adenosyl-L-homocysteine; Pyruvate; L-Alanine; L-Aspartate; Glutathione; Sulfate; L-Serine; L-Methionine; Sulfite; L-Cysteine; 2-Oxobutanoate; L-Homocysteine; 5'-Methylthioadenosine; 3-Phospho-D-glycerate; L-Homoserine; Hydrogen sulfide; Methanethiol; L-Aspartate 4-semialdehyde; L-Cystine; L-Cysteate; 3-Sulfino-L-alanine; D-Cysteine; Mercaptopyruvate; O-Acetyl-L-serine; O-Phospho-L-serine; O-Acetyl-L-homoserine; O-Phospho-L-homoserine; O-Succinyl-L-homoserine; S-Adenosylmethioninamine; 4-Methylthio-2-oxobutanoic acid; 1-Aminocyclopropane-1-carboxylate; L-Homocystine; Thiocysteine; Dehydroalanine; L-Cystathionine; (S)-2-Aminobutanoate; L-Methionine S-oxide; 4-Phospho-L-aspartate; 5-Methylthio-D-ribose; N-Formylmethionine; 3-Phosphonooxypyruvate; S-Inosyl-L-homocysteine; S-Ribosyl-L-homocysteine; S-Methyl-5-thio-D-ribose 1-phosphate; S-Methyl-5-thio-D-ribulose 1-phosphate; Nicotianamine; Aminoacyl-L-methionine; S-Glutathionyl-L-cysteine; 3-Sulfinylpyruvate; 3-Sulfopyruvate; 3-Mercaptolactate; S-Sulfo-L-cysteine; Ethylene; 3-(Methylthio)propanoate; Sulfur dioxide; 1-Deoxy-D-xylulose 5-phosphate; HSO3-; (S)-3-Sulfolactate; (2R)-3-Sulfolactate; 1,2-Dihydroxy-5-(methylthio)pent-1-en-3-one; 2,3-Diketo-5-methylthiopentyl-1-phosphate; 2-Hydroxy-3-keto-5-methylthiopentenyl-1-phosphate; N-Acyl-L-homoserine lactone; 5'-S-Methyl-5'-thioinosine; gamma-L-Glutamyl-L-2-aminobutyrate; Ophthalmate; S-Methyl-1-thio-D-xylulose 5-phosphate

This pathway is Cysteine and methionine metabolism - Pseudomonas asgharzadehiana.
KEGG pathway pasg00270
Class: Metabolism > Amino acid metabolism

Cysteine and methionine are sulfur-containing amino acids. Cysteine is synthesized from serine through different pathways in different organism groups. In bacteria and plants, cysteine is converted from serine (via acetylserine) by transfer of hydrogen sulfide. In animals, methionine-derived homocysteine is used as sulfur source and its condensation product with serine (cystathionine) is converted to cysteine. Cysteine is metabolized to pyruvate in multiple routes. Methionine is an essential amino acid, which animals cannot synthesize. In bacteria and plants, methionine is synthesized from aspartate. S-Adenosylmethionine (SAM), synthesized from methionine and ATP, is a methyl group donor in many important transfer reactions including DNA methylation for regulation of gene expression. SAM may also be used to regenerate methionine in the methionine salvage pathway.

Modules complete in this genome:
  Cysteine biosynthesis, serine => cysteine (M00021)
  Methionine biosynthesis, aspartate => homoserine => methionine (M00017)

Related pathways:
  Glycolysis / Gluconeogenesis; Alanine, aspartate and glutamate metabolism; Glycine, serine and threonine metabolism; Valine, leucine and isoleucine biosynthesis; Taurine and hypotaurine metabolism; Glutathione metabolism; Pyruvate metabolism; Propanoate metabolism; Pantothenate and CoA biosynthesis; Terpenoid backbone biosynthesis; Sulfur metabolism
